A KEGG organism pathway
Organism: Peribacillus frigoritolerans (Prokaryotes > Bacteria > Bacilli > Peribacillus)
Projected from a reference pathway through KEGG orthologs, so not all of it need apply to this organism.

Reactions
* Succinate semialdehyde => Succinate. Succinate semialdehyde + NAD+ + H2O <=> Succinate + NADH + H+ (R00713, EC 1.2.1.16). Catalysed by succinate-semialdehyde dehydrogenase / glutarate-semialdehyde dehydrogenase: L8956_02980, L8956_15405.
* Succinate semialdehyde => Succinate. Succinate semialdehyde + NADP+ + H2O <=> Succinate + NADPH + H+ (R00714, EC 1.2.1.16, 1.2.1.79). Catalysed by succinate-semialdehyde dehydrogenase / glutarate-semialdehyde dehydrogenase: L8956_02980, L8956_15405.
* L-Glutamate <=> Ammonia + 2-Oxoglutarate. L-Glutamate + NAD+ + H2O <=> 2-Oxoglutarate + Ammonia + NADH + H+ (R00243, EC 1.4.1.2, 1.4.1.3). Catalysed by glutamate dehydrogenase: L8956_15500, L8956_16250, L8956_19780; glutamate dehydrogenase (NAD(P)+): L8956_15655.
* L-Glutamate <=> Ammonia + 2-Oxoglutarate. L-Glutamate + NADP+ + H2O <=> 2-Oxoglutarate + Ammonia + NADPH + H+ (R00248, EC 1.4.1.13, 1.4.1.3, 1.4.1.4). Catalysed by glutamate dehydrogenase (NAD(P)+): L8956_15655; glutamate dehydrogenase (NADP+): gdhA (L8956_15180), gdhA (L8956_26270); glutamate synthase (NADPH) large chain: L8956_03910, gltB (L8956_23435); glutamate synthase (NADPH) small chain: gltD (L8956_23430).
* L-Glutamine + 2-Oxoglutarate => L-Glutamate. 2 L-Glutamate + NADP+ <=> L-Glutamine + 2-Oxoglutarate + NADPH + H+ (R00114, EC 1.4.1.13). Catalysed by glutamate synthase (NADPH) large chain: L8956_03910, gltB; glutamate synthase (NADPH) small chain: gltD.
* L-Glutamate => L-Glutamine. ATP + L-Glutamate + Ammonia <=> ADP + Orthophosphate + L-Glutamine (R00253, EC 6.3.1.2). Catalysed by glutamine synthetase: glnA (L8956_08880).
* L-Glutamine => Ammonia + L-Glutamate. L-Glutamine + H2O <=> L-Glutamate + Ammonia (R00256, EC 3.5.1.2, 6.3.5.5). Catalysed by glutaminase: glsA (L8956_04195), L8956_04805; carbamoyl-phosphate synthase large subunit: L8956_06420, carB (L8956_08075); carbamoyl-phosphate synthase small subunit: L8956_06415, L8956_08070; phosphoribosylformylglycinamidine synthase subunit PurQ / glutaminase: purQ (L8956_02275).
* L-Glutamine => Carbamoyl phosphate. 2 ATP + L-Glutamine + HCO3- + H2O <=> 2 ADP + Orthophosphate + L-Glutamate + Carbamoyl phosphate (R00575, EC 6.3.5.5). Catalysed by carbamoyl-phosphate synthase large subunit: L8956_06420, carB; carbamoyl-phosphate synthase small subunit: L8956_06415, L8956_08070.
* 2-Oxoglutaramate => 2-Oxoglutarate. 2-Oxoglutaramate + H2O <=> 2-Oxoglutarate + Ammonia (R00269, EC 3.5.1.3). Catalysed by omega-amidase: L8956_14720.
* L-Glutamine => D-Glucosamine 6-phosphate. L-Glutamine + D-Fructose 6-phosphate <=> L-Glutamate + D-Glucosamine 6-phosphate (R00768, EC 2.6.1.16). Catalysed by glutamine---fructose-6-phosphate transaminase (isomerizing): glmS (L8956_01020).
* L-Glutamine => 5-Phosphoribosylamine. 5-Phosphoribosylamine + Diphosphate + L-Glutamate <=> L-Glutamine + 5-Phospho-alpha-D-ribose 1-diphosphate + H2O (R01072, EC 2.4.2.14). Catalysed by amidophosphoribosyltransferase: purF (L8956_02285).
* (S)-1-Pyrroline-5-carboxylate <=> L-Glutamate. (S)-1-Pyrroline-5-carboxylate + NAD+ + 2 H2O <=> L-Glutamate + NADH + H+ (R00707, EC 1.2.1.88). Catalysed by 1-pyrroline-5-carboxylate dehydrogenase: pruA (L8956_19790), pruA (L8956_23855).
* (S)-1-Pyrroline-5-carboxylate <=> L-Glutamate. (S)-1-Pyrroline-5-carboxylate + NADP+ + 2 H2O <=> L-Glutamate + NADPH + H+ (R00708, EC 1.2.1.88). Catalysed by 1-pyrroline-5-carboxylate dehydrogenase: pruA.
* Pyruvate => L-Alanine. L-Alanine + NAD+ + H2O <=> Pyruvate + Ammonia + NADH + H+ (R00396, EC 1.4.1.1). Catalysed by alanine dehydrogenase: ald (L8956_04980).
* 2-Oxosuccinamate => Oxaloacetate. 2-Oxosuccinamate + H2O <=> Oxaloacetate + Ammonia (R00348, EC 3.5.1.3). Catalysed by omega-amidase: L8956_14720.
* L-Aspartate <=> Oxaloacetate. L-Aspartate + 2-Oxoglutarate <=> Oxaloacetate + L-Glutamate (R00355, EC 2.6.1.1). Catalysed by aspartate aminotransferase: L8956_15190, L8956_15955.
* L-Aspartate => Oxaloacetate. L-Aspartate + H2O + Oxygen <=> Oxaloacetate + Ammonia + Hydrogen peroxide (R00357, EC 1.4.3.16, 1.4.3.2). Catalysed by L-aspartate oxidase: nadB (L8956_18120); L-amino-acid oxidase: L8956_01840, L8956_11895.
* L-Asparagine => L-Aspartate. L-Asparagine + H2O <=> L-Aspartate + Ammonia (R00485, EC 3.5.1.1). Catalysed by L-asparaginase: L8956_09175, L8956_09190, L8956_13920, L8956_16240.
* L-Aspartate => Fumarate. L-Aspartate <=> Fumarate + Ammonia (R00490, EC 4.3.1.1). Catalysed by aspartate ammonia-lyase: aspA (L8956_13915).
* L-Aspartate <=> L-Asparagine. ATP + L-Aspartate + L-Glutamine + H2O <=> AMP + Diphosphate + L-Asparagine + L-Glutamate (R00578, EC 6.3.5.4). Catalysed by asparagine synthase (glutamine-hydrolysing): asnB (L8956_06295), asnB (L8956_08765), L8956_17775.
* L-Aspartate => N6-(1,2-Dicarboxyethyl)-AMP. GTP + IMP + L-Aspartate <=> GDP + Orthophosphate + N6-(1,2-Dicarboxyethyl)-AMP (R01135, EC 6.3.4.4). Catalysed by adenylosuccinate synthase: L8956_26430.
* N6-(1,2-Dicarboxyethyl)-AMP => Fumarate. N6-(1,2-Dicarboxyethyl)-AMP <=> Fumarate + AMP (R01083, EC 4.3.2.2). Catalysed by adenylosuccinate lyase: purB (L8956_02260).
* L-Aspartate => N-Carbamoyl-L-aspartate. Carbamoyl phosphate + L-Aspartate <=> Orthophosphate + N-Carbamoyl-L-aspartate (R01397, EC 2.1.3.2). Catalysed by aspartate carbamoyltransferase catalytic subunit: L8956_08060.
* L-Aspartate => N-(L-Arginino)succinate. ATP + L-Citrulline + L-Aspartate <=> AMP + Diphosphate + N-(L-Arginino)succinate (R01954, EC 6.3.4.5). Catalysed by argininosuccinate synthase: L8956_18905.
* N-(L-Arginino)succinate => Fumarate. N-(L-Arginino)succinate <=> Fumarate + L-Arginine (R01086, EC 4.3.2.1). Catalysed by argininosuccinate lyase: argH (L8956_03365), argH (L8956_18900), argH (L8956_20935).

Name of this pathway: Alanine, aspartate and glutamate metabolism - Peribacillus frigoritolerans
KEGG pathway pfri00250
Class: Metabolism > Amino acid metabolism
